L-valine biosynthesis in Microvirga lupini

Class: Amino-acid biosynthesis. Proteins placed by automatic annotation (unreviewed entries).

Sub-pathway: L-valine from pyruvate
Step 1 of 4: acetolactate synthase (EC 2.2.1.6). Genes: FHR70_001133 (A0A7W4VJ12), FHR70_001135 (A0A7W4YV68)
  2 pyruvate + H(+) = (2S)-2-acetolactate + CO2 [RHEA:25249]
Step 2 of 4: ketol-acid reductoisomerase (NADP(+)) (EC 1.1.1.86); ketol-acid reductoisomerase [NAD(P)(+)] (EC 1.1.1.383). Genes: ilvC (FHR70_001137, A0A7W4YV62)
  (2R)-2,3-dihydroxy-3-methylbutanoate + NADP(+) = (2S)-2-acetolactate + NADPH + H(+) [RHEA:22068]
  (2R,3R)-2,3-dihydroxy-3-methylpentanoate + NADP(+) = (S)-2-ethyl-2-hydroxy-3-oxobutanoate + NADPH + H(+) [RHEA:13493]
Step 3 of 4: dihydroxy-acid dehydratase (EC 4.2.1.9). Genes: ilvD (FHR70_004695, A0A7W4VQS1)
  (2R)-2,3-dihydroxy-3-methylbutanoate = 3-methyl-2-oxobutanoate + H2O [RHEA:24809]
  (2R,3R)-2,3-dihydroxy-3-methylpentanoate = (S)-3-methyl-2-oxopentanoate + H2O [RHEA:27694]
Step 3 of 4: dihydroxy-acid dehydratase (EC 4.2.1.9). Genes: ilvD (FHR70_002069, A0A7W4VKS8)
  (2R,3R)-2,3-dihydroxy-3-methylpentanoate = (S)-3-methyl-2-oxopentanoate + H2O [RHEA:27694]
  (2R)-2,3-dihydroxy-3-methylbutanoate = 3-methyl-2-oxobutanoate + H2O [RHEA:24809]
Step 4 of 4: branched-chain-amino-acid transaminase (EC 2.6.1.42). Genes: ilvE (FHR70_000925, A0A7W4YUZ2)
  L-isoleucine + 2-oxoglutarate = (S)-3-methyl-2-oxopentanoate + L-glutamate [RHEA:24801]
  L-valine + 2-oxoglutarate = 3-methyl-2-oxobutanoate + L-glutamate [RHEA:24813]
  L-leucine + 2-oxoglutarate = 4-methyl-2-oxopentanoate + L-glutamate [RHEA:18321]
